Organism: Gallus gallus

Ligands in cell-cell communication lists:
INSL5: listed by ConnectomeDB2025; inferred from the human pair; PMID 15525639

Receptor: GPR142